Organism: Niallia endozanthoxylica. Proteins placed by automatic annotation (unreviewed entries).

Sub-pathway: 7,8-diaminononanoate from 8-amino-7-oxononanoate (SAM route)
Step 1 of 1: adenosylmethionine--8-amino-7-oxononanoate transaminase (EC 2.6.1.62). Genes: bioA (F4V44_07115, A0A5J5HY60)
  (8S)-8-amino-7-oxononanoate + S-adenosyl-L-methionine = S-adenosyl-4-methylsulfanyl-2-oxobutanoate + (7R,8S)-7,8-diammoniononanoate [RHEA:16861]

Sub-pathway: biotin from 7,8-diaminononanoate
Step 1 of 2: dethiobiotin synthase (EC 6.3.3.3). Genes: bioD (F4V44_07105, A0A5J5HWI5)
  (7R,8S)-7,8-diammoniononanoate + CO2 + ATP = (4R,5S)-dethiobiotin + ADP + phosphate + 3 H(+) [RHEA:15805]
  (7R,8S)-8-amino-7-(carboxyamino)nonanoate + ATP = (4R,5S)-dethiobiotin + ADP + phosphate + H(+) [RHEA:63684]
Step 2 of 2: biotin synthase (EC 2.8.1.6). Genes: bioB (F4V44_07100, A0A5J5I0D1)
  (4R,5S)-dethiobiotin + (sulfur carrier)-SH + 2 reduced [2Fe-2S]-[ferredoxin] + 2 S-adenosyl-L-methionine = (sulfur carrier)-H + biotin + 2 5'-deoxyadenosine + 2 L-methionine + 2 oxidized [2Fe-2S]-[ferredoxin] [RHEA:22060]

Not placed at a step:
Member: 8-amino-7-oxononanoate synthase (EC 2.3.1.47). Genes: bioF (F4V44_07110, A0A5J5HW97)
  6-carboxyhexanoyl-[ACP] + L-alanine + H(+) = (8S)-8-amino-7-oxononanoate + holo-[ACP] + CO2 [RHEA:42288]

Pathway: biotin biosynthesis (cofactor biosynthesis) in Niallia endozanthoxylica.
